Protein homeostasis > autophagy > phagophore expansion > ATG8-binding cargo receptor activities
Selaginella moellendorffii, MapMan bin assignment (PLAZA 5.0)

Identifier: 19.3.3.1
Parent bin: Protein homeostasis > autophagy > phagophore expansion
Child terms with annotated genes: Protein homeostasis > autophagy > phagophore expansion > ATG8-binding cargo receptor activities > cargo receptor protein (NBR1) (1); Protein homeostasis > autophagy > phagophore expansion > ATG8-binding cargo receptor activities > cargo receptor protein (ATI3) (1); Protein homeostasis > autophagy > phagophore expansion > ATG8-binding cargo receptor activities > cargo receptor protein (PUX7/8/9/13) (1)

Protein homeostasis > autophagy > phagophore expansion > ATG8-binding cargo receptor activities > cargo receptor protein (NBR1) (1):
SMO132G0003

Protein homeostasis > autophagy > phagophore expansion > ATG8-binding cargo receptor activities > cargo receptor protein (ATI3) (1):
- SMO147G0426

Protein homeostasis > autophagy > phagophore expansion > ATG8-binding cargo receptor activities > cargo receptor protein (PUX7/8/9/13) (1):
- SMO271G0047
